One subsystem of Path2Models BMID000000141431, a genome-scale metabolic model of Selaginella moellendorffii: 5 reactions and 5 genes.
The model assigns no subsystems; reactions are grouped by the KEGG pathway of their KEGG reaction, so a group may be only a fragment of its pathway. Arrows are two-way because the pipeline did not curate directions.

- H(+) + NADH(2-) + trans-3-Chloroallyl aldehyde <-> 3-chloroprop-2-en-1-ol + NAD(+) in the intracellular. trans-3-Chloro-2-propene-1-ol:NAD+ oxidoreductase (EC 1.1.1.1), encoded by LOC9651145 or LOC9650539 or LOC9643016. KEGG R05233.
- H(+) + NADH(2-) + cis-3-Chloroallyl aldehyde <-> cis-3-chloroprop-2-en-1-ol + NAD(+) in the intracellular. cis-3-chloro-2-propene-1-ol:NAD+ oxidoreductase (EC 1.1.1.1), encoded by LOC9651145 or LOC9650539 or LOC9643016. KEGG R05234.
- 2 H(+) + NADH(2-) + chloroacetate <-> chloroacetaldehyde + H2O + NAD(+) in the intracellular. Chloroacetaldehyde:NAD+ oxidoreductase (EC 1.2.1.-, 1.2.1.3), encoded by LOC9653654 or LOC9658150. KEGG R05286.
- H2O + trans-3-Chloroallyl aldehyde <-> 2 H(+) + 3-chloroacrylate in the intracellular. R05237 (EC 1.2.1.3), encoded by LOC9653654 or LOC9658150. KEGG R05237.
- H2O + cis-3-Chloroallyl aldehyde <-> 2 H(+) + cis-3-Chloroacrylic acid in the intracellular. R05238 (EC 1.2.1.3), encoded by LOC9653654 or LOC9658150. KEGG R05238.

Subsystem: Chloroalkane and chloroalkene degradation